# Aminobenzoate degradation - Rhodococcus triatomae
KEGG pathway rtm00627
Organism: Rhodococcus triatomae (Prokaryotes > Bacteria > Actinomycetota > Rhodococcus)
Projected from a reference pathway through KEGG orthologs, so not all of it need apply to this organism.
Class: Metabolism > Xenobiotics biodegradation and metabolism

Reactions
  Benzoyl phosphate => Benzoate. Benzoyl phosphate + H2O <=> Benzoate + Orthophosphate (R01421, EC 3.6.1.7). Catalysed by acylphosphatase: G4H71_19000.
  Crotonoyl-CoA => (S)-3-Hydroxybutanoyl-CoA. (S)-3-Hydroxybutanoyl-CoA <=> Crotonoyl-CoA + H2O (R03026, EC 4.2.1.17). Catalysed by enoyl-CoA hydratase: G4H71_02665, G4H71_18600.
  Thiobenzamide => Thiobenzamide S-oxide. Thiobenzamide + Oxygen + NADPH + H+ <=> Thiobenzamide S-oxide + NADP+ + H2O (R07836, EC 1.14.13.-). Catalysed by monooxygenase: G4H71_11490.
  Thiobenzamide S-oxide => Thiobenzamide S,S-dioxide. Thiobenzamide S-oxide + NADPH + H+ + Oxygen <=> Thiobenzamide S,S-dioxide + NADP+ + H2O (R07837, EC 1.14.13.-). Catalysed by monooxygenase: G4H71_11490.
  Benzamide => Benzoate. Benzamide + H2O <=> Benzoate + Ammonia (R05590, EC 3.5.1.4). Catalysed by amidase: G4H71_03300, G4H71_05485, G4H71_07900, G4H71_09565, G4H71_11385, G4H71_11530.
